Organism: Shewanella denitrificans OS217. Proteins placed by automatic annotation (unreviewed entries).

Sub-pathway: AMP from IMP
Step 2 of 2: adenylosuccinate lyase (EC 4.3.2.2). Genes: Sden_1826 (Q12N66)
  (2S)-2-[5-amino-1-(5-phospho-beta-D-ribosyl)imidazole-4-carboxamido]succinate = 5-amino-1-(5-phospho-beta-D-ribosyl)imidazole-4-carboxamide + fumarate [RHEA:23920]
  N(6)-(1,2-dicarboxyethyl)-AMP = fumarate + AMP [RHEA:16853]

Pathway: AMP biosynthesis via de novo pathway (purine metabolism) in Shewanella denitrificans OS217.
